Protein modification > glycosylation > N-linked glycosylation > complex N-glycan maturation > N-acetylglucosaminyltransferase (GnT-II)
Chenopodium quinoa, MapMan bin assignment (PLAZA 5.0)

Identifier: 18.1.1.6.6
Parent bin: Protein modification > glycosylation > N-linked glycosylation > complex N-glycan maturation

Genes assigned to this bin (2):
- AUR62015007
- LOC110730829 (alpha-1,6-mannosyl-glycoprotein 2-beta-N-acetylglucosaminyltransferase-like)
